A KEGG organism pathway
Organism: Paracoccus kondratievae (Prokaryotes > Bacteria > Alphaproteobacteria > Paracoccus)
Derived from the reference map by orthology, which does not show that the pathway is active here.

Reaction sequence 1 (genes listed for only part of it)
1. UDP-N-acetyl-alpha-D-glucosamine => UDP-3-O-(3-hydroxytetradecanoyl)-N-acetylglucosamine. (3R)-3-Hydroxytetradecanoyl-[acyl-carrier protein] + UDP-N-acetyl-alpha-D-glucosamine <=> Acyl-carrier protein + UDP-3-O-(3-hydroxytetradecanoyl)-N-acetylglucosamine (R04567, EC 2.3.1.129). Catalysed by UDP-N-acetylglucosamine acyltransferase: lpxA (F8A10_07875).
2. UDP-3-O-(3-hydroxytetradecanoyl)-N-acetylglucosamine => UDP-3-O-(3-hydroxytetradecanoyl)-D-glucosamine. UDP-3-O-(3-hydroxytetradecanoyl)-N-acetylglucosamine + H2O <=> UDP-3-O-(3-hydroxytetradecanoyl)-D-glucosamine + Acetate (R04587, EC 3.5.1.108). Catalysed by UDP-3-O-[3-hydroxymyristoyl] N-acetylglucosamine deacetylase: F8A10_14140.
3. UDP-3-O-(3-hydroxytetradecanoyl)-D-glucosamine => UDP-2,3-bis(3-hydroxytetradecanoyl)glucosamine. UDP-3-O-(3-hydroxytetradecanoyl)-D-glucosamine + (3R)-3-Hydroxytetradecanoyl-[acyl-carrier protein] <=> UDP-2,3-bis(3-hydroxytetradecanoyl)glucosamine + Acyl-carrier protein (R04550, EC 2.3.1.191). Catalysed by UDP-3-O-[3-hydroxymyristoyl] glucosamine N-acyltransferase: lpxD (F8A10_04770).
4. UDP-2,3-bis(3-hydroxytetradecanoyl)glucosamine => Lipid X. UDP-2,3-bis(3-hydroxytetradecanoyl)glucosamine + H2O <=> UMP + Lipid X (R04549, EC 3.6.1.54). Catalysed by UDP-2,3-diacylglucosamine hydrolase: F8A10_07870.
5. UDP-2,3-bis(3-hydroxytetradecanoyl)glucosamine + Lipid X => Lipid A disaccharide. UDP-2,3-bis(3-hydroxytetradecanoyl)glucosamine + Lipid X <=> UDP + Lipid A disaccharide (R04606, EC 2.4.1.182). Catalysed by lipid-A-disaccharide synthase: lpxB (F8A10_07865).
6. Lipid A disaccharide => 2,3,2'3'-Tetrakis(3-hydroxytetradecanoyl)-D-glucosaminyl-1,6-beta-D-glucosamine 1,4'-bisphosphate. ATP + Lipid A disaccharide <=> ADP + 2,3,2'3'-Tetrakis(3-hydroxytetradecanoyl)-D-glucosaminyl-1,6-beta-D-glucosamine 1,4'-bisphosphate (R04657, EC 2.7.1.130). Catalysed by tetraacyldisaccharide 4'-kinase: F8A10_08415.
7. 2,3,2'3'-Tetrakis(3-hydroxytetradecanoyl)-D-glucosaminyl-1,6-beta-D-glucosamine 1,4'-bisphosphate => 3-Deoxy-D-manno-octulosonyl-lipid IV(A). 2,3,2'3'-Tetrakis(3-hydroxytetradecanoyl)-D-glucosaminyl-1,6-beta-D-glucosamine 1,4'-bisphosphate + CMP-3-deoxy-D-manno-octulosonate <=> 3-Deoxy-D-manno-octulosonyl-lipid IV(A) + CMP (R04658, EC 2.4.99.12). Catalysed by 3-deoxy-D-manno-octulosonic-acid transferase: F8A10_08410, F8A10_09735.
8. 3-Deoxy-D-manno-octulosonyl-lipid IV(A) => KDO2-lipid IVA. 3-Deoxy-D-manno-octulosonyl-lipid IV(A) + CMP-3-deoxy-D-manno-octulosonate <=> KDO2-lipid IVA + CMP (R05074, EC 2.4.99.13). Catalysed by 3-deoxy-D-manno-octulosonic-acid transferase: F8A10_08410, F8A10_09735.
9. KDO2-lipid IVA => Lauroyl-KDO2-lipid IV(A). Dodecanoyl-[acyl-carrier protein] + KDO2-lipid IVA <=> Lauroyl-KDO2-lipid IV(A) + Acyl-carrier protein (R05146, EC 2.3.1.241). Catalysed by Kdo2-lipid IVA lauroyltransferase/acyltransferase: F8A10_05630.
10. Lauroyl-KDO2-lipid IV(A) => KDO2-lipid A. Reaction R05075. No gene is listed for this step.

Further reactions
* Octadecanoyl-[acyl-carrier protein] + H. pylori KDO2-lipid IVA <=> Stearoyl-KDO2-lipid IVA + Acyl-carrier protein (R12193, EC 2.3.1.-). Catalysed by Kdo2-lipid IVA lauroyltransferase/acyltransferase: F8A10_05630.
* 3-Deoxy-D-manno-octulosonyl-lipid IV(A) + CMP-3-deoxy-D-manno-octulosonate <=> Di[3-deoxy-D-manno-octulosonyl]-lipid IV(A) + CMP (R06285, EC 2.4.99.13). Catalysed by 3-deoxy-D-manno-octulosonic-acid transferase: F8A10_08410, F8A10_09735.

This pathway is Lipopolysaccharide biosynthesis - Paracoccus kondratievae.
KEGG pathway pkd00540
Class: Metabolism > Glycan biosynthesis and metabolism

Lipopolysaccharide (LPS) is the major component of the outer membrane of Gram-negative bacteria consisting of three domains: a hydrophobic anchor called lipid A, a non-repeating core oligosaccharide (OS) and a repetitive glycan polymer called O-antigen or O-polysaccharide (O-PS). The enzymes for the biosynthesis of lipid A are well conserved among Gram-negative bacterial species. The core OS connecting lipid A with O-antigen is divided into inner and outer parts. Five core types, K-12 and R1-R4, are identified in Escherichia coli, with the common inner part composed of Kdo (ketodeoxyoctulosonic acid) and Hep (heptose) residues and the outer part made of various sugar residues. O-antigen is the most variable part used for serotyping of pathogenic Escherichia coli, where about 170 types are known. All three domains are involved in toxicity, pathogenicity, antimicrobial resistance and other activities.
